Protoporphyrin-IX biosynthesis in Deinococcus maricopensis DSM 21211

Class: Porphyrin-containing compound metabolism. Proteins placed by automatic annotation (unreviewed entries).

Sub-pathway: 5-aminolevulinate from L-glutamyl-tRNA(Glu)
Step 1 of 2: glutamyl-tRNA reductase (EC 1.2.1.70). Genes: hemA (Deima_3243, E8U4K5)
  (S)-4-amino-5-oxopentanoate + tRNA(Glu) + NADP(+) = L-glutamyl-tRNA(Glu) + NADPH + H(+) [RHEA:12344]
Step 2 of 2: glutamate-1-semialdehyde 2,1-aminomutase (EC 5.4.3.8). Genes: hemL (Deima_0796, E8U5W2)
  (S)-4-amino-5-oxopentanoate = 5-aminolevulinate [RHEA:14265]

Sub-pathway: coproporphyrinogen-III from 5-aminolevulinate
Step 1 of 4: porphobilinogen synthase (EC 4.2.1.24). Genes: Deima_1296 (E8U7A8)
  2 5-aminolevulinate = porphobilinogen + 2 H2O + H(+) [RHEA:24064]
Step 2 of 4: hydroxymethylbilane synthase (EC 2.5.1.61). Genes: hemC (Deima_3279, E8U4P1)
  4 porphobilinogen + H2O = hydroxymethylbilane + 4 NH4(+) [RHEA:13185]
